RNA biosynthesis > RNA polymerase II-dependent transcription > transcription elongation > ELONGATOR transcription elongation complex > component ELP4
Lotus japonicus, MapMan bin assignment (PLAZA 5.0)

Identifier: 15.3.5.2.4
Parent bin: RNA biosynthesis > RNA polymerase II-dependent transcription > transcription elongation > ELONGATOR transcription elongation complex

Genes assigned to this bin (3):
- Lj3g0001207
- Lj6g0009802
- Lj2g0000099
